Organism: Swingsia samuiensis. Proteins placed by automatic annotation (unreviewed entries).

Member: glutathione gamma-glutamate hydrolase (EC 3.4.19.13); gamma-glutamyltransferase (EC 2.3.2.2). Genes: ggt (E3D00_02870, A0A4Y6UIH6)
  glutathione + H2O = L-cysteinylglycine + L-glutamate [RHEA:28807]
  an N-terminal (5-L-glutamyl)-[peptide] + an alpha-amino acid = 5-L-glutamyl amino acid + an N-terminal L-alpha-aminoacyl-[peptide] [RHEA:23904]
  an S-substituted glutathione + H2O = an S-substituted L-cysteinylglycine + L-glutamate [RHEA:59468]

Pathway: glutathione metabolism (sulfur metabolism) in Swingsia samuiensis.
